A KEGG organism pathway
Organism: Microcystis panniformis (Prokaryotes > Bacteria > Cyanobacteriota > Microcystis)
The steps and any description are KEGG's general ones. This genome's genes are matched to them by orthology.

## Reactions
- L-Selenocysteine => L-Alanine + Hydrogen selenide. L-Selenocysteine + Reduced acceptor <=> Hydrogen selenide + L-Alanine + Acceptor (R03599, EC 4.4.1.16). Catalysed by cysteine desulfurase / selenocysteine lyase: VL20_3879.
- Selenate => Adenylyl selenate. ATP + Selenate <=> Diphosphate + Adenylyl selenate (R04929, EC 2.7.7.4). Catalysed by sulfate adenylyltransferase: VL20_3081.
- Selenohomocysteine => L-Selenomethionine. Selenohomocysteine + 5-Methyltetrahydropteroyltri-L-glutamate <=> L-Selenomethionine + Tetrahydropteroyltri-L-glutamate (R09365, EC 2.1.1.13). Catalysed by 5-methyltetrahydrofolate--homocysteine methyltransferase: VL20_5030.
- L-Selenomethionine => Selenomethionyl-tRNA(Met). ATP + L-Selenomethionine + tRNA(Met) <=> AMP + Diphosphate + Selenomethionyl-tRNA(Met) (R04773, EC 6.1.1.10). Catalysed by methionyl-tRNA synthetase: VL20_2721.
- Selenite => Hydrogen selenide. Hydrogen selenide + 3 NADP+ + 3 H2O <=> Selenite + 3 NADPH + 5 H+ (R03596, EC 1.8.1.9). Catalysed by thioredoxin reductase (NADPH): VL20_1557.
- Methylselenic acid => Methaneselenol. 2 NADPH + 2 H+ + Methylselenic acid <=> 2 NADP+ + 2 H2O + Methaneselenol (R09372, EC 1.8.1.9). Catalysed by thioredoxin reductase (NADPH): VL20_1557.

This pathway is Selenocompound metabolism - Microcystis panniformis.
KEGG pathway mpk00450
Class: Metabolism > Metabolism of other amino acids
